External stimuli response > symbiont > symbiosis signalling pathway > transcription factor (ERN1)
Lactuca sativa, MapMan bin assignment (PLAZA 5.0)

Identifier: 26.10.1.7
Parent bin: External stimuli response > symbiont > symbiosis signalling pathway

Genes assigned to this bin (7):
- Lsat_1_v5_gn_2_89300
- Lsat_1_v5_gn_1_41980
- Lsat_1_v5_gn_8_49140
- Lsat_1_v5_gn_5_31460
- Lsat_1_v5_gn_4_169860
- Lsat_1_v5_gn_6_52740
- Lsat_1_v5_gn_7_5961
